Photosynthesis > photorespiration > glycine decarboxylase complex > lipoamide-containing component H-protein
Secale cereale, MapMan bin assignment (PLAZA 5.0)

Identifier: 1.3.4.4
Parent bin: Photosynthesis > photorespiration > glycine decarboxylase complex

Genes assigned to this bin (3):
- GWHGASIY031518
- GWHGASIY033029
- GWHGASIY033195
